Glycosylphosphatidylinositol-anchor biosynthesis in Lonchura striata

Class: Glycolipid biosynthesis. Proteins placed by automatic annotation (unreviewed entries).

Member: phosphatidylinositol N-acetylglucosaminyltransferase (EC 2.4.1.198). Genes: PIGA (RLOC_00007831, A0A218UMV6)
  a 1,2-diacyl-sn-glycero-3-phospho-(1D-myo-inositol) + UDP-N-acetyl-alpha-D-glucosamine = a 6-(N-acetyl-alpha-D-glucosaminyl)-1-(1,2-diacyl-sn-glycero-3-phospho)-1D-myo-inositol + UDP + H(+) [RHEA:14789]
Other members. Genes: PIGX (RLOC_00003869, A0A218UBK9), PIGF (RLOC_00009650, A0A218UCG6), PIGH (RLOC_00013225, A0A218UJK4), PIGU (RLOC_00006228, A0A218UJN9), PIGV (RLOC_00011534, A0A218UK72), PIGG (RLOC_00002558, A0A218UMB5), PIGL (RLOC_00003353, A0A218UUI3), PIGW (RLOC_00003295, A0A218UUK8), PIGO (RLOC_00015102, A0A218UY21), PIGN (RLOC_00002119, A0A218V0I5), PIGS (RLOC_00009118, A0A218V1P9), PIGC (RLOC_00013043, A0A218V5J3), PIGM (RLOC_00001240, A0A218VB28), PIGK (RLOC_00002254, A0A218VFH2)
